Nucleotide metabolism > deoxynucleotides > salvage pathway > nucleoside diphosphate kinase
Schrenkiella parvula, MapMan bin assignment (PLAZA 5.0)

Identifier: 6.3.2.4
Parent bin: Nucleotide metabolism > deoxynucleotides > salvage pathway

Genes assigned to this bin (6):
Sp1g00140 Sp2g26430 Sp6g00010 Sp6g06450 Sp7g21870 SpUn0781_0010
